Coenzyme metabolism > tetrahydrofolate metabolism > folyl-polyglutamate synthetase
Aquilegia oxysepala, MapMan bin assignment (PLAZA 5.0)

Identifier: 7.5.6
Parent bin: Coenzyme metabolism > tetrahydrofolate metabolism

Genes assigned to this bin (1):
- Aqoxy1G00821
